MapMan bin: Photosynthesis > photophosphorylation > photosystem II > assembly > assembly factor (LPA2)
Species: Erigeron canadensis
Database: MapMan bin assignment (PLAZA 5.0)
Identifier: 1.1.1.3.2
Parent bin: Photosynthesis > photophosphorylation > photosystem II > assembly

Genes assigned to this bin (1):
- ECA233G2338
